# Cysteine and methionine metabolism - Aquabacterium olei
KEGG pathway aon00270
Organism: Aquabacterium olei (Prokaryotes > Bacteria > Betaproteobacteria > Aquabacterium)
Projected from a reference pathway through KEGG orthologs, so not all of it need apply to this organism.
Class: Metabolism > Amino acid metabolism

## Cysteine biosynthesis, serine => cysteine (module M00021, complete in this genome)
1) L-Serine <=> O-Acetyl-L-serine. L-Serine + Acetyl-CoA <=> O-Acetyl-L-serine + CoA (R00586, EC 2.3.1.30). Catalysed by serine O-acetyltransferase: cysE (DEH84_09810).
2) O-Acetyl-L-serine + Hydrogen sulfide => L-Cysteine. O-Acetyl-L-serine + Hydrogen sulfide <=> L-Cysteine + Acetate (R00897, EC 2.5.1.47). Catalysed by cysteine synthase: cysK (DEH84_01810).

## Methionine biosynthesis, aspartate => homoserine => methionine (module M00017, partly present)
1) L-Aspartate => 4-Phospho-L-aspartate. ATP + L-Aspartate <=> ADP + 4-Phospho-L-aspartate (R00480, EC 2.7.2.4). Catalysed by aspartate kinase: DEH84_06620.
2) 4-Phospho-L-aspartate => L-Aspartate 4-semialdehyde. L-Aspartate 4-semialdehyde + Orthophosphate + NADP+ <=> 4-Phospho-L-aspartate + NADPH + H+ (R02291, EC 1.2.1.11). Catalysed by aspartate-semialdehyde dehydrogenase: asd (DEH84_12220).
3) L-Aspartate 4-semialdehyde <=> L-Homoserine. L-Homoserine + NAD+ <=> L-Aspartate 4-semialdehyde + NADH + H+ (R01773, EC 1.1.1.3). Catalysed by homoserine dehydrogenase: DEH84_11395. Alternatively: L-Homoserine + NADP+ <=> L-Aspartate 4-semialdehyde + NADPH + H+ (R01775, EC 1.1.1.3). Catalysed by homoserine dehydrogenase: DEH84_11395.
4) L-Homoserine <=> O-Succinyl-L-homoserine. Succinyl-CoA + L-Homoserine <=> CoA + O-Succinyl-L-homoserine (R01777, EC 2.3.1.46). Catalysed by homoserine O-acetyltransferase/O-succinyltransferase: DEH84_16255, DEH84_02285.
5) O-Succinyl-L-homoserine => L-Cystathionine. Reaction R03260. No gene is listed for this step.
6) From the product of step 3: L-Homoserine => O-Phospho-L-homoserine. Reaction R01771. No gene is listed for this step.
7) O-Phospho-L-homoserine => L-Cystathionine. Reaction R13363. No gene is listed for this step.
8) L-Cystathionine => L-Homocysteine. L-Cystathionine + H2O <=> L-Homocysteine + Ammonia + Pyruvate (R01286, EC 4.4.1.13). Catalysed by cysteine-S-conjugate beta-lyase: DEH84_07975.
9) L-Homocysteine => L-Methionine. 5-Methyltetrahydrofolate + L-Homocysteine <=> Tetrahydrofolate + L-Methionine (R00946, EC 2.1.1.13). Catalysed by 5-methyltetrahydrofolate--homocysteine methyltransferase: DEH84_02340, DEH84_16580. Alternatively: 5-Methyltetrahydropteroyltri-L-glutamate + L-Homocysteine <=> Tetrahydropteroyltri-L-glutamate + L-Methionine (R04405, EC 2.1.1.14). Catalysed by 5-methyltetrahydropteroyltriglutamate--homocysteine methyltransferase: DEH84_15535.

## Methionine degradation (module M00035, partly present)
1) L-Methionine => S-Adenosyl-L-methionine. Orthophosphate + Diphosphate + S-Adenosyl-L-methionine <=> ATP + L-Methionine + H2O (R00177, EC 2.5.1.6). Catalysed by S-adenosylmethionine synthetase: DEH84_17150.
2) S-Adenosyl-L-methionine => S-Adenosyl-L-homocysteine. Reaction R04858. No gene is listed for this step.
3) S-Adenosyl-L-homocysteine => L-Homocysteine. S-Adenosyl-L-homocysteine + H2O <=> Adenosine + L-Homocysteine (R00192, EC 3.13.2.1). Catalysed by adenosylhomocysteinase: DEH84_17110.
4) L-Serine + L-Homocysteine => L-Cystathionine. Reaction R01290. No gene is listed for this step.

## Further reactions
- S-Adenosylmethioninamine => 5'-Methylthioadenosine. S-Adenosylmethioninamine + Putrescine <=> 5'-Methylthioadenosine + Spermidine (R01920, EC 2.5.1.16). Catalysed by spermidine synthase: DEH84_06245, DEH84_05790.
- 5'-Methylthioadenosine => 5-Methylthio-D-ribose. 5'-Methylthioadenosine + H2O <=> Adenine + 5-Methylthio-D-ribose (R01401, EC 3.2.2.9). Catalysed by adenosylhomocysteine nucleosidase: DEH84_02085.
- 5'-Methylthioadenosine => S-Methyl-5-thio-D-ribose 1-phosphate. 5'-Methylthioadenosine + Orthophosphate <=> Adenine + S-Methyl-5-thio-D-ribose 1-phosphate (R01402, EC 2.4.2.28). Catalysed by purine-nucleoside/S-methyl-5'-thioadenosine phosphorylase / adenosine deaminase: pgeF (DEH84_11625).
- 4-Methylthio-2-oxobutanoic acid => L-Methionine. 4-Methylthio-2-oxobutanoic acid + L-Glutamate <=> L-Methionine + 2-Oxoglutarate (R07396, EC 2.6.1.57). Catalysed by aromatic-amino-acid transaminase: DEH84_16440, DEH84_04440.
- S-Adenosyl-L-homocysteine => S-Ribosyl-L-homocysteine. S-Adenosyl-L-homocysteine + H2O <=> S-Ribosyl-L-homocysteine + Adenine (R00194, EC 3.2.2.9). Catalysed by adenosylhomocysteine nucleosidase: DEH84_02085.
- Methanethiol => L-Methionine. O-Acetyl-L-homoserine + Methanethiol <=> L-Methionine + Acetate (R00651, EC 2.5.1.49). Catalysed by O-acetylhomoserine (thiol)-lyase: DEH84_14635.
- L-Homoserine => O-Acetyl-L-homoserine. Acetyl-CoA + L-Homoserine <=> CoA + O-Acetyl-L-homoserine (R01776, EC 2.3.1.31). Catalysed by homoserine O-acetyltransferase/O-succinyltransferase: DEH84_16255, DEH84_02285.
- O-Acetyl-L-homoserine => L-Homocysteine. O-Acetyl-L-homoserine + Hydrogen sulfide <=> L-Homocysteine + Acetate (R01287, EC 2.5.1.49). Catalysed by O-acetylhomoserine (thiol)-lyase: DEH84_14635.
- O-Acetyl-L-homoserine => L-Homocysteine. O-Acetyl-L-homoserine + Thiosulfate + Thioredoxin + H+ <=> L-Homocysteine + Sulfite + Thioredoxin disulfide + Acetate (R02026). Catalysed by O-acetylhomoserine (thiol)-lyase: DEH84_14635.
- 2-Oxobutanoate <=> (S)-2-Aminobutanoate. (S)-2-Aminobutanoate + 2-Oxoglutarate <=> 2-Oxobutanoate + L-Glutamate (R10991, EC 2.6.1.42). Catalysed by branched-chain amino acid aminotransferase: DEH84_15025.
- (S)-2-Aminobutanoate => gamma-L-Glutamyl-L-2-aminobutyrate. ATP + L-Glutamate + (S)-2-Aminobutanoate <=> ADP + Orthophosphate + gamma-L-Glutamyl-L-2-aminobutyrate (R10993, EC 6.3.2.2). Catalysed by glutamate---cysteine ligase: gshA (DEH84_13650), gshA (DEH84_09980).
- gamma-L-Glutamyl-L-2-aminobutyrate => Ophthalmate. ATP + gamma-L-Glutamyl-L-2-aminobutyrate + Glycine <=> ADP + Orthophosphate + Ophthalmate (R10994, EC 6.3.2.3). Catalysed by glutathione synthase: DEH84_13665.
- O-Succinyl-L-homoserine => L-Homocysteine. O-Succinyl-L-homoserine + Hydrogen sulfide <=> L-Homocysteine + Succinate (R01288, EC 2.5.1.-). Catalysed by O-succinylhomoserine sulfhydrylase: DEH84_12165.
- L-Cysteine <=> Pyruvate. L-Cysteine + H2O <=> Hydrogen sulfide + Pyruvate + Ammonia (R00782, EC 4.4.1.13). Catalysed by cysteine-S-conjugate beta-lyase: DEH84_07975.
- Mercaptopyruvate => Pyruvate. Mercaptopyruvate + Thioredoxin <=> Hydrogen sulfide + Pyruvate + Thioredoxin disulfide (R03105, EC 2.8.1.2). Catalysed by thiosulfate/3-mercaptopyruvate sulfurtransferase: DEH84_01455.
- L-Cystine => Thiocysteine. L-Cystine + H2O <=> Pyruvate + Ammonia + Thiocysteine (R02408, EC 4.4.1.13). Catalysed by cysteine-S-conjugate beta-lyase: DEH84_07975.
- L-Serine => Dehydroalanine. L-Serine <=> Dehydroalanine + H2O (R00590, EC 4.3.1.17). Catalysed by L-serine dehydratase: DEH84_00380.
- O-Phospho-L-serine <=> 3-Phosphonooxypyruvate. O-Phospho-L-serine + 2-Oxoglutarate <=> 3-Phosphonooxypyruvate + L-Glutamate (R04173, EC 2.6.1.52). Catalysed by phosphoserine aminotransferase: DEH84_13590.
- 3-Phosphonooxypyruvate <=> 3-Phospho-D-glycerate. 3-Phospho-D-glycerate + NAD+ <=> 3-Phosphonooxypyruvate + NADH + H+ (R01513, EC 1.1.1.95). Catalysed by D-3-phosphoglycerate dehydrogenase / 2-oxoglutarate reductase: DEH84_09475.
- O-Phospho-L-serine => L-Cysteine. O-Phospho-L-serine + Hydrogen sulfide <=> L-Cysteine + Orthophosphate (R07274, EC 2.5.1.47). Catalysed by cysteine synthase: cysK.
- O-Acetyl-L-serine => S-Sulfo-L-cysteine. O-Acetyl-L-serine + Thiosulfate <=> S-Sulfo-L-cysteine + Acetate (R03132, EC 2.5.1.144). Catalysed by S-sulfo-L-cysteine synthase (O-acetyl-L-serine-dependent): DEH84_13080.
- (2R)-3-Sulfolactate <=> 3-Sulfopyruvate. (2R)-3-Sulfolactate + NAD+ <=> 3-Sulfopyruvate + NADH + H+ (R07136, EC 1.1.1.37). Catalysed by malate dehydrogenase: DEH84_12280.

## Modules complete in this genome
- Cysteine biosynthesis, serine => cysteine (M00021)
